DNA replication in Sphingomonas guangdongensis

Class: Genetic information processing. Proteins placed by automatic annotation (unreviewed entries).

Member: ribonucleoside-diphosphate reductase (EC 1.17.4.1). Genes: SAMN06297144_0884 (A0A285QDT1), SAMN06297144_0880 (A0A285QJ34)
  a 2'-deoxyribonucleoside 5'-diphosphate + [thioredoxin]-disulfide + H2O = a ribonucleoside 5'-diphosphate + [thioredoxin]-dithiol [RHEA:23252]
